# Peptidoglycan biosynthesis - Roseicyclus marinus
KEGG pathway rmai00550
Organism: Roseicyclus marinus (Prokaryotes > Bacteria > Alphaproteobacteria > Roseicyclus)
Derived from the reference map by orthology, which does not show that the pathway is active here.
Class: Metabolism > Glycan biosynthesis and metabolism

Reactions:
- UDP-N-acetyl-alpha-D-glucosamine => UDP-N-acetyl-3-(1-carboxyvinyl)-D-glucosamine. Phosphoenolpyruvate + UDP-N-acetyl-alpha-D-glucosamine <=> UDP-N-acetyl-3-(1-carboxyvinyl)-D-glucosamine + Orthophosphate (R00660, EC 2.5.1.7). Catalysed by UDP-N-acetylglucosamine 1-carboxyvinyltransferase: murA (MACH21_10100).
- UDP-N-acetyl-3-(1-carboxyvinyl)-D-glucosamine => UDP-N-acetylmuramate. UDP-N-acetylmuramate + NAD+ <=> UDP-N-acetyl-3-(1-carboxyvinyl)-D-glucosamine + NADH + H+ (R03191, EC 1.3.1.98). Catalysed by UDP-N-acetylmuramate dehydrogenase: murB (MACH21_21230).
- UDP-N-acetylmuramate => UDP-N-acetylmuramoyl-L-alanine. ATP + UDP-N-acetylmuramate + L-Alanine <=> ADP + Orthophosphate + UDP-N-acetylmuramoyl-L-alanine (R03193, EC 6.3.2.8). Catalysed by UDP-N-acetylmuramate--alanine ligase: murC (MACH21_21250).
- UDP-N-acetylmuramoyl-L-alanine => UDP-N-acetylmuramoyl-L-alanyl-D-glutamate. ATP + UDP-N-acetylmuramoyl-L-alanine + D-Glutamate <=> ADP + Orthophosphate + UDP-N-acetylmuramoyl-L-alanyl-D-glutamate (R02783, EC 6.3.2.9). Catalysed by UDP-N-acetylmuramoylalanine--D-glutamate ligase: murD (MACH21_21290).
- UDP-N-acetylmuramoyl-L-alanyl-gamma-D-glutamyl-L-lysine + D-Alanyl-D-alanine => UDPMurNAc(oyl-L-Ala-D-gamma-Glu-L-Lys-D-Ala-D-Ala). ATP + UDP-N-acetylmuramoyl-L-alanyl-gamma-D-glutamyl-L-lysine + D-Alanyl-D-alanine <=> ADP + Orthophosphate + UDPMurNAc(oyl-L-Ala-D-gamma-Glu-L-Lys-D-Ala-D-Ala) (R04573, EC 6.3.2.10). Catalysed by UDP-N-acetylmuramoyl-tripeptide--D-alanyl-D-alanine ligase: murF (MACH21_21330).
- UDPMurNAc(oyl-L-Ala-D-gamma-Glu-L-Lys-D-Ala-D-Ala) + di-trans,poly-cis-Undecaprenyl phosphate => MurAc(oyl-L-Ala-D-gamma-Glu-L-Lys-D-Ala-D-Ala)-diphospho-undecaprenol. UDPMurNAc(oyl-L-Ala-D-gamma-Glu-L-Lys-D-Ala-D-Ala) + di-trans,poly-cis-Undecaprenyl phosphate <=> UMP + MurAc(oyl-L-Ala-D-gamma-Glu-L-Lys-D-Ala-D-Ala)-diphospho-undecaprenol (R05629, EC 2.7.8.13). Catalysed by phospho-N-acetylmuramoyl-pentapeptide-transferase: mraY (MACH21_21320).
- MurAc(oyl-L-Ala-D-gamma-Glu-L-Lys-D-Ala-D-Ala)-diphospho-undecaprenol => Undecaprenyl-diphospho-N-acetylmuramoyl-(N-acetylglucosamine)-L-alanyl-gamma-D-glutamyl-L-lysyl-D-alanyl-D-alanine. MurAc(oyl-L-Ala-D-gamma-Glu-L-Lys-D-Ala-D-Ala)-diphospho-undecaprenol + UDP-N-acetyl-alpha-D-glucosamine <=> Undecaprenyl-diphospho-N-acetylmuramoyl-(N-acetylglucosamine)-L-alanyl-gamma-D-glutamyl-L-lysyl-D-alanyl-D-alanine + UDP (R05662, EC 2.4.1.227). Catalysed by UDP-N-acetylglucosamine--N-acetylmuramyl-(pentapeptide) pyrophosphoryl-undecaprenol N-acetylglucosamine transferase: murG (MACH21_21260).
- UDP-N-acetylmuramoyl-L-alanyl-D-glutamate => UDP-N-acetylmuramoyl-L-alanyl-gamma-D-glutamyl-meso-2,6-diaminopimelate. ATP + UDP-N-acetylmuramoyl-L-alanyl-D-glutamate + meso-2,6-Diaminoheptanedioate <=> ADP + Orthophosphate + UDP-N-acetylmuramoyl-L-alanyl-gamma-D-glutamyl-meso-2,6-diaminopimelate (R02788, EC 6.3.2.13). Catalysed by UDP-N-acetylmuramoyl-L-alanyl-D-glutamate--2,6-diaminopimelate ligase: murE (MACH21_21340).
- UDP-N-acetylmuramoyl-L-alanyl-gamma-D-glutamyl-meso-2,6-diaminopimelate + D-Alanyl-D-alanine => UDP-N-acetylmuramoyl-L-alanyl-D-glutamyl-6-carboxy-L-lysyl-D-alanyl-D-alanine. ATP + UDP-N-acetylmuramoyl-L-alanyl-gamma-D-glutamyl-meso-2,6-diaminopimelate + D-Alanyl-D-alanine <=> ADP + Orthophosphate + UDP-N-acetylmuramoyl-L-alanyl-D-glutamyl-6-carboxy-L-lysyl-D-alanyl-D-alanine (R04617, EC 6.3.2.10). Catalysed by UDP-N-acetylmuramoyl-tripeptide--D-alanyl-D-alanine ligase: murF.
- UDP-N-acetylmuramoyl-L-alanyl-D-glutamyl-6-carboxy-L-lysyl-D-alanyl-D-alanine + di-trans,poly-cis-Undecaprenyl phosphate => Undecaprenyl-diphospho-N-acetylmuramoyl-L-alanyl-D-glutamyl-meso-2,6-diaminopimeloyl-D-alanyl-D-alanine. UDP-N-acetylmuramoyl-L-alanyl-D-glutamyl-6-carboxy-L-lysyl-D-alanyl-D-alanine + di-trans,poly-cis-Undecaprenyl phosphate <=> UMP + Undecaprenyl-diphospho-N-acetylmuramoyl-L-alanyl-D-glutamyl-meso-2,6-diaminopimeloyl-D-alanyl-D-alanine (R05630, EC 2.7.8.13). Catalysed by phospho-N-acetylmuramoyl-pentapeptide-transferase: mraY.
- Undecaprenyl-diphospho-N-acetylmuramoyl-L-alanyl-D-glutamyl-meso-2,6-diaminopimeloyl-D-alanyl-D-alanine => Undecaprenyl-diphospho-N-acetylmuramoyl-(N-acetylglucosamine)-L-alanyl-D-glutamyl-meso-2,6-diaminopimeloyl-D-alanyl-D-alanine. Undecaprenyl-diphospho-N-acetylmuramoyl-L-alanyl-D-glutamyl-meso-2,6-diaminopimeloyl-D-alanyl-D-alanine + UDP-N-acetyl-alpha-D-glucosamine <=> Undecaprenyl-diphospho-N-acetylmuramoyl-(N-acetylglucosamine)-L-alanyl-D-glutamyl-meso-2,6-diaminopimeloyl-D-alanyl-D-alanine + UDP (R05032, EC 2.4.1.227). Catalysed by UDP-N-acetylglucosamine--N-acetylmuramyl-(pentapeptide) pyrophosphoryl-undecaprenol N-acetylglucosamine transferase: murG.
- UDP-N-acetyl-3-(1-carboxyvinyl)-D-glucosamine => UDP-N-acetylmuramate. UDP-N-acetylmuramate + NADP+ <=> UDP-N-acetyl-3-(1-carboxyvinyl)-D-glucosamine + NADPH + H+ (R03192, EC 1.3.1.98). Catalysed by UDP-N-acetylmuramate dehydrogenase: murB.
- D-Alanine <=> D-Alanyl-D-alanine. ATP + 2 D-Alanine <=> ADP + Orthophosphate + D-Alanyl-D-alanine (R01150, EC 6.3.2.4). Catalysed by D-alanine-D-alanine ligase: ddl (MACH21_21220).
- trans,trans-Farnesyl diphosphate => di-trans,poly-cis-Undecaprenyl diphosphate. trans,trans-Farnesyl diphosphate + 8 Isopentenyl diphosphate <=> di-trans,poly-cis-Undecaprenyl diphosphate + 8 Diphosphate (R06447, EC 2.5.1.31). Catalysed by undecaprenyl diphosphate synthase: uppS (MACH21_13570).
- di-trans,poly-cis-Undecaprenyl diphosphate => di-trans,poly-cis-Undecaprenyl phosphate. di-trans,poly-cis-Undecaprenyl diphosphate + H2O <=> di-trans,poly-cis-Undecaprenyl phosphate + Orthophosphate (R05627, EC 3.6.1.27). Catalysed by undecaprenyl-diphosphatase: uppP1 (MACH21_32220).

Other genes on the map:
- MACH21_31950: monofunctional biosynthetic peptidoglycan transglycosylase [K03814; EC 2.4.99.28]
- mrcA (MACH21_17600): penicillin-binding protein 1A [K05366; EC 2.4.99.28, 3.4.16.4]
- ftsW (MACH21_21270): cell division protein FtsW [K03588; EC 2.4.99.28]
- rodA (MACH21_09200): rod shape-determining protein RodA [K05837; EC 2.4.99.28]
- pbpA (MACH21_09210): peptidoglycan glycosyltransferase [K05515; EC 3.4.16.4]
- ftsI (MACH21_21350): cell division protein FtsI [K03587; EC 3.4.16.4]
- dacC (MACH21_08090): D-alanyl-D-alanine carboxypeptidase [K07258; EC 3.4.16.4]
- MACH21_31140: hypothetical protein [K07258; EC 3.4.16.4]
- MACH21_27730: D-alanyl-D-alanine carboxypeptidase [K07259; EC 3.4.16.4, 3.4.21.-]
